Molybdopterin biosynthesis in Myxococcus llanfairpwllgwyngyllgogerychwyrndrobwllllantysiliogogogochensis

Class: Cofactor biosynthesis. Proteins placed by automatic annotation (unreviewed entries).

Member: molybdopterin synthase (EC 2.8.1.12). Genes: moaD (FJV41_29110, A0A540WTW8)
  2 [molybdopterin-synthase sulfur-carrier protein]-C-terminal-Gly-aminoethanethioate + cyclic pyranopterin phosphate + H2O = molybdopterin + 2 [molybdopterin-synthase sulfur-carrier protein]-C-terminal Gly-Gly + 2 H(+) [RHEA:26333]
Member: molybdopterin molybdotransferase (EC 2.10.1.1). Genes: FJV41_36285 (A0A540WRL6), FJV41_26385 (A0A540WVI9)
  adenylyl-molybdopterin + molybdate = Mo-molybdopterin + AMP + H(+) [RHEA:35047]
Member: GTP 3',8-cyclase (EC 4.1.99.22). Genes: moaA (FJV41_37335, A0A540WPC6)
  GTP + AH2 + S-adenosyl-L-methionine = (8S)-3',8-cyclo-7,8-dihydroguanosine 5'-triphosphate + 5'-deoxyadenosine + L-methionine + A + H(+) [RHEA:49576]
Member: cyclic pyranopterin monophosphate synthase (EC 4.6.1.17). Genes: moaC (FJV41_46955, A0A540WJ28)
  (8S)-3',8-cyclo-7,8-dihydroguanosine 5'-triphosphate = cyclic pyranopterin phosphate + diphosphate [RHEA:49580]
Other members. Genes: FJV41_31660 (A0A540WSH9)
